Organism: Sphagnum fallax
Source: SfallaxCyc enzyme list, placed on PMN pathways by enzyme name (computationally predicted pathway/genome database)

Reaction steps:
1. formaldehyde + glutathione => S-(hydroxymethyl)glutathione (EC 4.4.1.22; spontaneous)
2. S-(hydroxymethyl)glutathione + NAD(P)+ => S-formylglutathione + NAD(P)H + H+ (EC 1.1.1.284)
   enzyme: S-(hydroxymethyl)glutathione dehydrogenase, encoded by Sphfalx13G040800, Sphfalx13G040900, Sphfalx14G005700, Sphfalx16G003500, Sphfalx16G003600, Sphfalx16G044100, Sphfalx02G009600, Sphfalx02G009700, Sphfalx02G143500, Sphfalx17G055600
3. S-formylglutathione + H2O => H+ + formate + glutathione (EC 3.1.2.12)
   enzyme: S-formylglutathione hydrolase, encoded by Sphfalx02G137000

Genes (11): Sphfalx13G040800, Sphfalx13G040900, Sphfalx14G005700, Sphfalx16G003500, Sphfalx16G003600, Sphfalx16G044100, Sphfalx02G009600, Sphfalx02G009700, Sphfalx02G143500, Sphfalx17G055600, Sphfalx02G137000

Pathway name: formaldehyde oxidation II (glutathione-dependent)

Identifier: PWY-1801
Synonyms: formaldehyde oxidation II (GSH-dependent)
Pathway class: Formaldehyde Oxidation
Evidence in the reference record: experimental

Summary (from the reference record of this pathway):
This pathway is required for the detoxification of formaldehyde and occurs in both bacteria and eukaryotes. Two enzymes involved in this pathway have been characterized in Arabidopsis thaliana: S-formylglutathione hydrolase [PMID 11888210] and glutathione-dependent formaldehyde dehydrogenase [PMID 8944774, 17087482].
